A KEGG organism pathway
Organism: Pelagibacterium halotolerans (Prokaryotes > Bacteria > Alphaproteobacteria > Pelagibacterium)
Derived from the reference map by orthology, which does not show that the pathway is active here.

Reaction sequence 1 (genes listed for only part of it)
Step 1: D-Glyceraldehyde 3-phosphate + Pyruvate <=> 1-Deoxy-D-xylulose 5-phosphate. Pyruvate + D-Glyceraldehyde 3-phosphate <=> 1-Deoxy-D-xylulose 5-phosphate + CO2 (R05636, EC 2.2.1.7). Catalysed by 1-deoxy-D-xylulose-5-phosphate synthase: KKY_2513.
Step 2: 1-Deoxy-D-xylulose 5-phosphate => 2-C-Methyl-D-erythritol 4-phosphate. Reaction R05688. No gene is listed for this step.
Step 3: 2-C-Methyl-D-erythritol 4-phosphate => 4-(Cytidine 5'-diphospho)-2-C-methyl-D-erythritol. 2-C-Methyl-D-erythritol 4-phosphate + CTP <=> 4-(Cytidine 5'-diphospho)-2-C-methyl-D-erythritol + Diphosphate (R05633, EC 2.7.7.60). Catalysed by 2-C-methyl-D-erythritol 4-phosphate cytidylyltransferase / 2-C-methyl-D-erythritol 2,4-cyclodiphosphate synthase: KKY_1392.
Step 4: 4-(Cytidine 5'-diphospho)-2-C-methyl-D-erythritol => 2-Phospho-4-(cytidine 5'-diphospho)-2-C-methyl-D-erythritol. 4-(Cytidine 5'-diphospho)-2-C-methyl-D-erythritol + ATP <=> 2-Phospho-4-(cytidine 5'-diphospho)-2-C-methyl-D-erythritol + ADP (R05634, EC 2.7.1.148). Catalysed by 4-diphosphocytidyl-2-C-methyl-D-erythritol kinase: KKY_540.
Step 5: 2-Phospho-4-(cytidine 5'-diphospho)-2-C-methyl-D-erythritol => 2-C-Methyl-D-erythritol 2,4-cyclodiphosphate. 2-Phospho-4-(cytidine 5'-diphospho)-2-C-methyl-D-erythritol <=> 2-C-Methyl-D-erythritol 2,4-cyclodiphosphate + CMP (R05637, EC 4.6.1.12). Catalysed by 2-C-methyl-D-erythritol 4-phosphate cytidylyltransferase / 2-C-methyl-D-erythritol 2,4-cyclodiphosphate synthase: KKY_1392.
Step 6: 2-C-Methyl-D-erythritol 2,4-cyclodiphosphate => 1-Hydroxy-2-methyl-2-butenyl 4-diphosphate. 2-C-Methyl-D-erythritol 2,4-cyclodiphosphate + 2 Reduced ferredoxin <=> 1-Hydroxy-2-methyl-2-butenyl 4-diphosphate + H2O + 2 Oxidized ferredoxin (R08689, EC 1.17.7.1). Catalysed by (E)-4-hydroxy-3-methylbut-2-enyl-diphosphate synthase: KKY_3052. Alternatively: 1-Hydroxy-2-methyl-2-butenyl 4-diphosphate + H2O + Oxidized flavodoxin <=> 2-C-Methyl-D-erythritol 2,4-cyclodiphosphate + Reduced flavodoxin (R10859, EC 1.17.7.3). Catalysed by (E)-4-hydroxy-3-methylbut-2-enyl-diphosphate synthase: KKY_3052.
Step 7: 1-Hydroxy-2-methyl-2-butenyl 4-diphosphate => Isopentenyl diphosphate. 1-Hydroxy-2-methyl-2-butenyl 4-diphosphate + 2 Reduced ferredoxin + 2 H+ <=> Isopentenyl diphosphate + 2 Oxidized ferredoxin + H2O (R05884, EC 1.17.7.4). Catalysed by 4-hydroxy-3-methylbut-2-en-1-yl diphosphate reductase: KKY_555.
Step 8: Isopentenyl diphosphate <=> Dimethylallyl diphosphate. Reaction R01123. No gene is listed for this step.

Reaction sequence 2 (genes listed for only part of it)
Step 1: Dimethylallyl diphosphate + Isopentenyl diphosphate => Geranyl diphosphate. Dimethylallyl diphosphate + Isopentenyl diphosphate <=> Diphosphate + Geranyl diphosphate (R01658, EC 2.5.1.1). Catalysed by farnesyl diphosphate synthase: KKY_3048.
Step 2: Geranyl diphosphate + Isopentenyl diphosphate => trans,trans-Farnesyl diphosphate. Geranyl diphosphate + Isopentenyl diphosphate <=> Diphosphate + trans,trans-Farnesyl diphosphate (R02003, EC 2.5.1.10). Catalysed by farnesyl diphosphate synthase: KKY_3048.
Step 3: trans,trans-Farnesyl diphosphate + Isopentenyl diphosphate => Geranylgeranyl diphosphate. Reaction R02061. No gene is listed for this step.

Further reactions
- Acetyl-CoA <=> Acetoacetyl-CoA. 2 Acetyl-CoA <=> CoA + Acetoacetyl-CoA (R00238, EC 2.3.1.9). Catalysed by acetyl-CoA C-acetyltransferase: KKY_2317, KKY_2324, KKY_2524.
- 1-Hydroxy-2-methyl-2-butenyl 4-diphosphate => Dimethylallyl diphosphate. Dimethylallyl diphosphate + 2 Oxidized ferredoxin + H2O <=> 1-Hydroxy-2-methyl-2-butenyl 4-diphosphate + 2 Reduced ferredoxin + 2 H+ (R08210, EC 1.17.7.4). Catalysed by 4-hydroxy-3-methylbut-2-en-1-yl diphosphate reductase: KKY_555.
- trans,trans-Farnesyl diphosphate => di-trans,poly-cis-Undecaprenyl diphosphate. trans,trans-Farnesyl diphosphate + 8 Isopentenyl diphosphate <=> di-trans,poly-cis-Undecaprenyl diphosphate + 8 Diphosphate (R06447, EC 2.5.1.31). Catalysed by undecaprenyl diphosphate synthase: KKY_1340.
- trans,trans-Farnesyl diphosphate => all-trans-Octaprenyl diphosphate. trans,trans-Farnesyl diphosphate + 5 Isopentenyl diphosphate <=> all-trans-Octaprenyl diphosphate + 5 Diphosphate (R09248, EC 2.5.1.90). Catalysed by octaprenyl-diphosphate synthase: KKY_548.

Name of this pathway: Terpenoid backbone biosynthesis - Pelagibacterium halotolerans
KEGG pathway phl00900
Class: Metabolism > Metabolism of terpenoids and polyketides

Terpenoids, also known as isoprenoids, are a large class of natural products consisting of isoprene (C5) units. There are two biosynthetic pathways, the mevalonate pathway and the non-mevalonate pathway or the MEP/DOXP pathway, for the terpenoid building blocks: isopentenyl diphosphate (IPP) and dimethylallyl diphosphate (DMAPP). The action of prenyltransferases then generates higher-order building blocks: geranyl diphosphate (GPP), farsenyl diphosphate (FPP), and geranylgeranyl diphosphate (GGPP), which are the precursors of monoterpenoids (C10), sesquiterpenoids (C15), and diterpenoids (C20), respectively. Condensation of these building blocks gives rise to the precursors of sterols (C30) and carotenoids (C40). The MEP/DOXP pathway is absent in higher animals and fungi, but in green plants the MEP/DOXP and mevalonate pathways co-exist in separate cellular compartments. The MEP/DOXP pathway, operating in the plastids, is responsible for the formation of essential oil monoterpenes and linalyl acetate, some sesquiterpenes, diterpenes, and carotenoids and phytol. The mevalonate pathway, operating in the cytosol, gives rise to triterpenes, sterols, and most sesquiterpenes.
